Organism: Selaginella moellendorffii
Source: MapMan bin assignment (PLAZA 5.0)

Pyruvate transaminase (1):
SMO115G0307

Succinate formation (2):
SMO196G0057, SMO364G0446

Formation (2):
SMO119G0197, SMO163G0080

MapMan bin: Amino acid metabolism > degradation > gamma-aminobutyrate (GABA)
Identifier: 4.2.2
Parent bin: Amino acid metabolism > degradation
Child terms with annotated genes: Amino acid metabolism > degradation > gamma-aminobutyrate (GABA) > gamma-aminobutyric acid pyruvate transaminase (1); Amino acid metabolism > degradation > gamma-aminobutyrate (GABA) > succinate formation (2); Amino acid metabolism > degradation > gamma-aminobutyrate (GABA) > gamma-hydroxybutyrate formation (2)
